Arginine and proline metabolism in Actinomyces europaeus ACS 120 V Col10b
Subsystem of AGORA2 Actinomyces europaeus ACS 120 V Col10b, a genome-scale metabolic model of Actinomyces europaeus ACS 120 V Col10b, version 2.01. It holds 11 reactions and 8 genes.

- 5-Deoxyadenosine + H2O => 5-deoxyribose + Adenine in the cytosol. 5-deoxyadenosine nuclosidase, no gene assigned.
- N(2)-acetyl-L-ornithine + 2-Oxoglutarate <=> 2-acetamido-5-oxopentanoate + L-glutamate in the cytosol. acetylornithine transaminase (EC 2.6.1.11), encoded by HMPREF9238_RS08420.
- N(2)-acetyl-L-ornithine + L-glutamate <=> N-acetyl-L-glutamate(2-) + Ornithine in the cytosol. ornithine transacetylase (EC 2.3.1.35), encoded by HMPREF9238_RS08410.
- N-acetyl-L-glutamate(2-) + ATP => N-acetyl-L-gamma-glutamyl phosphate(3-) + ADP in the cytosol. acetylglutamate kinase (EC 2.7.2.8), encoded by HMPREF9238_RS08415.
- L-arginine + H2O => L-citrulline + Ammonium in the cytosol. Arginine deiminase (EC 3.5.3.6), encoded by HMPREF9238_RS04875.
- 2-Oxoglutarate + erythro-4-hydroxy-L-glutamate(1-) => 4-hydroxy-2-oxoglutarate(2-) + L-glutamate in the cytosol. L-Erythro-4-Hydroxyglutamate:2-Oxoglutarate Aminotransferase (EC 2.6.1.1), encoded by HMPREF9238_RS03930.
- 5-Methylthioadenosine + H2O => 5-Methylthio-D-ribose + Adenine in the cytosol. methylthioadenosine nucleosidase (EC 3.2.2.16), encoded by HMPREF9238_RS05615 and HMPREF9238_RS05615.
- NADP+ + L-proline <=> 1-Pyrroline-5-carboxylate + 2 H+ + NADPH in the cytosol. L-ProlineNADP+ 5-oxidoreductase (EC 1.5.1.2), encoded by HMPREF9238_RS01975.
- NAD+ + L-proline => 1-Pyrroline-5-carboxylate + 2 H+ + NADH in the cytosol. L-ProlineNAD+ 5-Oxidoreductase (EC 1.5.1.2, 1.5.99.8), encoded by HMPREF9238_RS01975.
- FAD + L-proline => 1-Pyrroline-5-carboxylate + FADH2 + H+ in the cytosol. Proline Dehydrogenase (EC 1.5.-.-, 1.5.99.8), encoded by HMPREF9238_RS06335.
- trans-4-hydroxy-L-proline + FAD <=> L-1-Pyrroline-3-hydroxy-5-carboxylate + FADH2 + H+ in the cytosol. Proline dehydrogenase (trans-4-Hydroxy-L-proline) (EC 1.5.99.8), encoded by HMPREF9238_RS06335.

Genes: HMPREF9238_RS08415, HMPREF9238_RS08420, HMPREF9238_RS04875, HMPREF9238_RS03930, HMPREF9238_RS05615, HMPREF9238_RS08410, HMPREF9238_RS01975, HMPREF9238_RS06335